Gluconeogenesis in Leisingera methylohalidivorans DSM 14336

Class: Carbohydrate biosynthesis. Proteins placed by automatic annotation (unreviewed entries).

Member: pyruvate, water dikinase (EC 2.7.9.2). Genes: METH_23155 (V9W0S3)
  pyruvate + ATP + H2O = phosphoenolpyruvate + AMP + phosphate + 2 H(+) [RHEA:11364]
Member: glucose-6-phosphate isomerase (EC 5.3.1.9). Genes: pgi (METH_09685, V9VT93), pgi (METH_16235, V9VTF7)
  alpha-D-glucose 6-phosphate = beta-D-fructose 6-phosphate [RHEA:11816]
Member: triose-phosphate isomerase (EC 5.3.1.1). Genes: tpiA (METH_11655, V9VU47)
  D-glyceraldehyde 3-phosphate = dihydroxyacetone phosphate [RHEA:18585]
Member: phosphoenolpyruvate carboxykinase (ATP) (EC 4.1.1.49). Genes: pckA (METH_00840, V9VLJ6)
  oxaloacetate + ATP = phosphoenolpyruvate + ADP + CO2 [RHEA:18617]
Member: pyruvate carboxylase (EC 6.4.1.1). Genes: METH_12600 (V9VVL9)
  hydrogencarbonate + pyruvate + ATP = oxaloacetate + ADP + phosphate + H(+) [RHEA:20844]
